One subsystem of 16bestgem Fragilariopsis cylindrus, a genome-scale metabolic model of Fragilariopsis cylindrus: 7 reactions and 29 genes.

1. fumarase precursor
   (S)-malate <=> fumarate + H2O  (cytosol)
   Genes: (FRACYDRAFT_209986) or (FRACYDRAFT_180252) or (FRACYDRAFT_208253) or (FRACYDRAFT_184776)

2. succinate dehydrogenase
   an electron-transfer quinone + succinate <=> an electron-transfer quinol + fumarate  (cytosol)
   Genes: (FRACYDRAFT_271472) or (FRACYDRAFT_173934) or (FRACYDRAFT_237199) or (FRACYDRAFT_227880 and FRACYDRAFT_287448) or (FRACYDRAFT_196661)

3. Beta-ketoglutaric-isocitric carboxylase
   D-threo-isocitrate + NAD+ => 2-oxoglutarate + CO2 + NADH  (cytosol)
   Genes: (FRACYDRAFT_261575) or (FRACYDRAFT_136216) or (FRACYDRAFT_165357)

4. 2-oxoglutarate dehydrogenase complex
   2-oxoglutarate + coenzyme A + NAD+ => succinyl-CoA + CO2 + NADH  (cytosol)
   Genes: (FRACYDRAFT_232580) or (FRACYDRAFT_186500) or (FRACYDRAFT_269253) or (FRACYDRAFT_271375)

5. mitochondrial succinyl-CoA synthetase alpha subunit
   coenzyme A + ATP + succinate <=> succinyl-CoA + ADP + phosphate  (cytosol)
   Genes: (FRACYDRAFT_276978 and FRACYDRAFT_226444) or (FRACYDRAFT_269015) or (FRACYDRAFT_226444) or (FRACYDRAFT_276978)

6. malate dehydrogenase
   (S)-malate + NAD+ <=> oxaloacetate + NADH + H+  (cytosol)
   Genes: (FRACYDRAFT_275301 and FRACYDRAFT_287426) or (FRACYDRAFT_195398) or (FRACYDRAFT_239491) or (FRACYDRAFT_291625) or (FRACYDRAFT_287428) or (FRACYDRAFT_245629)

7. condensing enzyme
   acetyl-CoA + H2O + oxaloacetate => citrate + coenzyme A + H+  (cytosol)
   Genes: (FRACYDRAFT_224559) or (FRACYDRAFT_273692)

Genes: FRACYDRAFT_232580, FRACYDRAFT_186500, FRACYDRAFT_269253, FRACYDRAFT_271375, FRACYDRAFT_224559, FRACYDRAFT_273692, FRACYDRAFT_209986, FRACYDRAFT_180252, FRACYDRAFT_208253, FRACYDRAFT_184776, FRACYDRAFT_261575, FRACYDRAFT_136216, FRACYDRAFT_165357, FRACYDRAFT_275301, FRACYDRAFT_287426, FRACYDRAFT_195398, FRACYDRAFT_239491, FRACYDRAFT_291625, FRACYDRAFT_287428, FRACYDRAFT_245629, FRACYDRAFT_271472, FRACYDRAFT_173934, FRACYDRAFT_237199, FRACYDRAFT_227880, FRACYDRAFT_287448, FRACYDRAFT_196661, FRACYDRAFT_276978, FRACYDRAFT_226444, FRACYDRAFT_269015

Subsystem: TCA cycle II (plants and fungi)